MapMan bin: Protein homeostasis > ubiquitin-proteasome system > ubiquitin-fold protein deconjugation > RUB deconjugation > deneddylase activities
Species: Cucumis sativus
Database: MapMan bin assignment (MapMan store resource 536)
Identifier: 19.2.3.3.2
Parent bin: Protein homeostasis > ubiquitin-proteasome system > ubiquitin-fold protein deconjugation > RUB deconjugation
Child terms with annotated genes: Protein homeostasis > ubiquitin-proteasome system > ubiquitin-fold protein deconjugation > RUB deconjugation > deneddylase activities > hydrolase (UCH1/2) (1); Protein homeostasis > ubiquitin-proteasome system > ubiquitin-fold protein deconjugation > RUB deconjugation > deneddylase activities > hydrolase (UCH3) (1); Protein homeostasis > ubiquitin-proteasome system > ubiquitin-fold protein deconjugation > RUB deconjugation > deneddylase activities > deneddylase (DEN1) (1)

Protein homeostasis > ubiquitin-proteasome system > ubiquitin-fold protein deconjugation > RUB deconjugation > deneddylase activities > hydrolase (UCH1/2) (1):
csav3_5g040570

Protein homeostasis > ubiquitin-proteasome system > ubiquitin-fold protein deconjugation > RUB deconjugation > deneddylase activities > hydrolase (UCH3) (1):
- csav3_3g002450

Protein homeostasis > ubiquitin-proteasome system > ubiquitin-fold protein deconjugation > RUB deconjugation > deneddylase activities > deneddylase (DEN1) (1):
csav3_6g021480
